One subsystem of EMBL GEMs Aquamicrobium defluvii W13Z1, a genome-scale metabolic model of Aquamicrobium defluvii W13Z1: 115 reactions and 48 genes.
The model file names no subsystems; reactions are grouped by the subsystem or pathway that their identifiers have in BiGG, VMH, KEGG or MetaCyc, so a group may be only a fragment of its pathway.

1. 3-oxoacyl-[acyl-carrier-protein] reductase (n-C4:0), EC 1.1.1.100
   Acetoacetyl-ACP + H+ + Nicotinamide adenine dinucleotide phosphate - reduced <=> (3R)-3-Hydroxyacyl-[acyl-carrier protein] + Nicotinamide adenine dinucleotide phosphate  (cytosol)
   Genes: WP_035027263.1 or WP_035031644.1 or WP_035031667.1 or WP_035032061.1 or WP_035032852.1 or WP_035033206.1

2. 3-hydroxyacyl-[acyl-carrier-protein] dehydratase (n-C4:0), EC 4.2.1.58
   (3R)-3-Hydroxyacyl-[acyl-carrier protein] => But-2-enoyl-[acyl-carrier protein] + H2O  (cytosol)
   Genes: WP_035023558.1 or WP_035028706.1

3. Enoyl-[acyl-carrier-protein] reductase (NADH) (n-C4:0), EC 2.3.1.-
   But-2-enoyl-[acyl-carrier protein] + H+ + Nicotinamide adenine dinucleotide - reduced => Butyryl-ACP (n-C4:0ACP) + Nicotinamide adenine dinucleotide  (cytosol)
   Genes: WP_035023411.1

4. 3-oxoacyl-[acyl-carrier-protein] synthase (n-C6:0), EC 2.3.1.86
   Butyryl-ACP (n-C4:0ACP) + H+ + Malonyl-[acyl-carrier protein] => 3-Oxohexanoyl-[acyl-carrier protein] + Acyl carrier protein + CO2  (cytosol)
   Genes: WP_035023560.1 or WP_035023660.1 or WP_035033202.1

5. 3-oxoacyl-[acyl-carrier-protein] reductase (n-C6:0), EC 2.3.1.86
   3-Oxohexanoyl-[acyl-carrier protein] + H+ + Nicotinamide adenine dinucleotide phosphate - reduced <=> (R)-3-Hydroxyhexanoyl-[acyl-carrier protein] + Nicotinamide adenine dinucleotide phosphate  (cytosol)
   Genes: WP_035027263.1 or WP_035031644.1 or WP_035031667.1 or WP_035032061.1 or WP_035032852.1 or WP_035033206.1

6. 3-hydroxyacyl-[acyl-carrier-protein] dehydratase (n-C6:0), EC 4.2.1.59
   (R)-3-Hydroxyhexanoyl-[acyl-carrier protein] => H2O + Trans-Hex-2-enoyl-[acyl-carrier protein]  (cytosol)
   Genes: WP_035023558.1 or WP_035028706.1

7. Enoyl-[acyl-carrier-protein] reductase (NADH) (n-C6:0), EC 2.3.1.-
   H+ + Nicotinamide adenine dinucleotide - reduced + Trans-Hex-2-enoyl-[acyl-carrier protein] => Hexanoyl-ACP (n-C6:0ACP) + Nicotinamide adenine dinucleotide  (cytosol)
   Genes: WP_035023411.1

8. 3-oxoacyl-[acyl-carrier-protein] synthase (n-C8:0), EC 2.3.1.86
   H+ + Hexanoyl-ACP (n-C6:0ACP) + Malonyl-[acyl-carrier protein] => 3-Oxooctanoyl-[acyl-carrier protein] + Acyl carrier protein + CO2  (cytosol)
   Genes: WP_035023560.1 or WP_035023660.1 or WP_035033202.1

9. 3-oxoacyl-[acyl-carrier-protein] reductase (n-C8:0), EC 2.3.1.86
   3-Oxooctanoyl-[acyl-carrier protein] + H+ + Nicotinamide adenine dinucleotide phosphate - reduced <=> (R)-3-Hydroxyoctanoyl-[acyl-carrier protein] + Nicotinamide adenine dinucleotide phosphate  (cytosol)
   Genes: WP_035027263.1 or WP_035031644.1 or WP_035031667.1 or WP_035032061.1 or WP_035032852.1 or WP_035033206.1

10. 3-hydroxyacyl-[acyl-carrier-protein] dehydratase (n-C8:0), EC 4.2.1.59
   (R)-3-Hydroxyoctanoyl-[acyl-carrier protein] => H2O + Trans-Oct-2-enoyl-[acyl-carrier protein]  (cytosol)
   Genes: WP_035023558.1 or WP_035028706.1

11. Enoyl-[acyl-carrier-protein] reductase (NADH) (n-C8:0), EC 2.3.1.-
   H+ + Nicotinamide adenine dinucleotide - reduced + Trans-Oct-2-enoyl-[acyl-carrier protein] => Nicotinamide adenine dinucleotide + Octanoyl-ACP (n-C8:0ACP)  (cytosol)
   Genes: WP_035023411.1

12. 3-oxoacyl-[acyl-carrier-protein] synthase (n-C10:0), EC 2.3.1.86
   H+ + Malonyl-[acyl-carrier protein] + Octanoyl-ACP (n-C8:0ACP) => 3-Oxodecanoyl-[acyl-carrier protein] + Acyl carrier protein + CO2  (cytosol)
   Genes: WP_035023560.1 or WP_035023660.1 or WP_035033202.1

13. 3-oxoacyl-[acyl-carrier-protein] reductase (n-C10:0), EC 2.3.1.86
   3-Oxodecanoyl-[acyl-carrier protein] + H+ + Nicotinamide adenine dinucleotide phosphate - reduced <=> (R)-3-Hydroxydecanoyl-[acyl-carrier protein] + Nicotinamide adenine dinucleotide phosphate  (cytosol)
   Genes: WP_035027263.1 or WP_035031644.1 or WP_035031667.1 or WP_035032061.1 or WP_035032852.1 or WP_035033206.1

14. 3-hydroxyacyl-[acyl-carrier-protein] dehydratase (n-C10:0), EC 4.2.1.59
   (R)-3-Hydroxydecanoyl-[acyl-carrier protein] => H2O + Trans-Dec-2-enoyl-[acyl-carrier protein]  (cytosol)
   Genes: WP_035023558.1 or WP_035028706.1

15. Enoyl-[acyl-carrier-protein] reductase (NADH) (n-C10:0), EC 2.3.1.-
   H+ + Nicotinamide adenine dinucleotide - reduced + Trans-Dec-2-enoyl-[acyl-carrier protein] => Decanoyl-ACP (n-C10:0ACP) + Nicotinamide adenine dinucleotide  (cytosol)
   Genes: WP_035023411.1

16. 3-oxoacyl-[acyl-carrier-protein] synthase (n-C12:0), EC 2.3.1.86
   Decanoyl-ACP (n-C10:0ACP) + H+ + Malonyl-[acyl-carrier protein] => 3-Oxododecanoyl-[acyl-carrier protein] + Acyl carrier protein + CO2  (cytosol)
   Genes: WP_035023560.1 or WP_035023660.1 or WP_035033202.1

17. 3-oxoacyl-[acyl-carrier-protein] reductase (n-C12:0), EC 2.3.1.86
   3-Oxododecanoyl-[acyl-carrier protein] + H+ + Nicotinamide adenine dinucleotide phosphate - reduced <=> (R)-3-Hydroxydodecanoyl-[acyl-carrier protein] + Nicotinamide adenine dinucleotide phosphate  (cytosol)
   Genes: WP_035027263.1 or WP_035031644.1 or WP_035031667.1 or WP_035032061.1 or WP_035032852.1 or WP_035033206.1

18. 3-hydroxyacyl-[acyl-carrier-protein] dehydratase (n-C12:0), EC 4.2.1.59
   (R)-3-Hydroxydodecanoyl-[acyl-carrier protein] => H2O + Trans-Dodec-2-enoyl-[acyl-carrier protein]  (cytosol)
   Genes: WP_035023558.1 or WP_035028706.1

19. Enoyl-[acyl-carrier-protein] reductase (NADH) (n-C12:0), EC 2.3.1.-
   H+ + Nicotinamide adenine dinucleotide - reduced + Trans-Dodec-2-enoyl-[acyl-carrier protein] => Dodecanoyl-ACP (n-C12:0ACP) + Nicotinamide adenine dinucleotide  (cytosol)
   Genes: WP_035023411.1

20. 3-oxoacyl-[acyl-carrier-protein] synthase (n-C14:0), EC 2.3.1.86
   Dodecanoyl-ACP (n-C12:0ACP) + H+ + Malonyl-[acyl-carrier protein] => 3-Oxotetradecanoyl-[acyl-carrier protein] + Acyl carrier protein + CO2  (cytosol)
   Genes: WP_035023560.1 or WP_035023660.1 or WP_035033202.1

21. 3-oxoacyl-[acyl-carrier-protein] reductase (n-C14:0), EC 2.3.1.86
   3-Oxotetradecanoyl-[acyl-carrier protein] + H+ + Nicotinamide adenine dinucleotide phosphate - reduced <=> (R)-3-Hydroxytetradecanoyl-[acyl-carrier protein] + Nicotinamide adenine dinucleotide phosphate  (cytosol)
   Genes: WP_035027263.1 or WP_035031644.1 or WP_035031667.1 or WP_035032061.1 or WP_035032852.1 or WP_035033206.1

22. 3-hydroxyacyl-[acyl-carrier-protein] dehydratase (n-C14:0), EC 4.2.1.59
   (R)-3-Hydroxytetradecanoyl-[acyl-carrier protein] => H2O + Trans-Tetradec-2-enoyl-[acyl-carrier protein]  (cytosol)
   Genes: WP_035023558.1 or WP_035028706.1

23. Enoyl-[acyl-carrier-protein] reductase (NADH) (n-C14:0), EC 2.3.1.-
   H+ + Nicotinamide adenine dinucleotide - reduced + Trans-Tetradec-2-enoyl-[acyl-carrier protein] => Myristoyl-ACP (n-C14:0ACP) + Nicotinamide adenine dinucleotide  (cytosol)
   Genes: WP_035023411.1

24. 3-oxoacyl-[acyl-carrier-protein] synthase (n-C16:0), EC 2.3.1.86
   H+ + Malonyl-[acyl-carrier protein] + Myristoyl-ACP (n-C14:0ACP) => 3-Oxohexadecanoyl-[acyl-carrier protein] + Acyl carrier protein + CO2  (cytosol)
   Genes: WP_035023560.1 or WP_035023660.1 or WP_035033202.1

25. 3-oxoacyl-[acyl-carrier-protein] reductase (n-C16:0), EC 2.3.1.86
   3-Oxohexadecanoyl-[acyl-carrier protein] + H+ + Nicotinamide adenine dinucleotide phosphate - reduced <=> R-3-hydroxypalmitoyl-[acyl-carrier protein] + Nicotinamide adenine dinucleotide phosphate  (cytosol)
   Genes: WP_035027263.1 or WP_035031644.1 or WP_035031667.1 or WP_035032061.1 or WP_035032852.1 or WP_035033206.1

26. 3-hydroxyacyl-[acyl-carrier-protein] dehydratase (n-C16:0), EC 4.2.1.59
   R-3-hydroxypalmitoyl-[acyl-carrier protein] => H2O + Trans-Hexadec-2-enoyl-[acyl-carrier protein]  (cytosol)
   Genes: WP_035023558.1 or WP_035028706.1

27. Enoyl-[acyl-carrier-protein] reductase (NADH) (n-C16:0), EC 1.3.1.9
   H+ + Nicotinamide adenine dinucleotide - reduced + Trans-Hexadec-2-enoyl-[acyl-carrier protein] => Nicotinamide adenine dinucleotide + Palmitoyl-ACP (n-C16:0ACP)  (cytosol)
   Genes: WP_035023411.1

28. 3-oxoacyl-[acyl-carrier-protein] synthase (n-C18:0), EC 2.3.1.41
   H+ + Malonyl-[acyl-carrier protein] + Palmitoyl-ACP (n-C16:0ACP) => 3-Oxooctadecanoyl-[acyl-carrier protein] + Acyl carrier protein + CO2  (cytosol)
   Genes: WP_035023560.1 or WP_035023660.1 or WP_035033202.1

29. 3-oxoacyl-[acyl-carrier-protein] reductase (n-C18:0), EC 1.1.1.100
   3-Oxooctadecanoyl-[acyl-carrier protein] + H+ + Nicotinamide adenine dinucleotide phosphate - reduced <=> (R)-3-Hydroxyoctadecanoyl-[acyl-carrier protein] + Nicotinamide adenine dinucleotide phosphate  (cytosol)
   Genes: WP_035027263.1 or WP_035031644.1 or WP_035031667.1 or WP_035032061.1 or WP_035032852.1 or WP_035033206.1

30. 3-hydroxyacyl-[acyl-carrier-protein] dehydratase (n-C18:0), EC 4.2.1.61
   (R)-3-Hydroxyoctadecanoyl-[acyl-carrier protein] => H2O + Trans-octadec-2-enoyl-[acyl-carrier protein]  (cytosol)
   Genes: WP_035023558.1 or WP_035028706.1

31. Enoyl-[acyl-carrier-protein] reductase (NADH) (n-C18:0), EC 1.3.1.9
   H+ + Nicotinamide adenine dinucleotide - reduced + Trans-octadec-2-enoyl-[acyl-carrier protein] => Nicotinamide adenine dinucleotide + Octadecanoyl-ACP (n-C18:0ACP)  (cytosol)
   Genes: WP_035023411.1

32. Enoyl-[acyl-carrier-protein] reductase (NADPH) (n-C18:0), EC 1.3.1.10
   H+ + Nicotinamide adenine dinucleotide phosphate - reduced + Trans-octadec-2-enoyl-[acyl-carrier protein] => Nicotinamide adenine dinucleotide phosphate + Octadecanoyl-ACP (n-C18:0ACP)  (cytosol)
   Genes: WP_035023411.1

33. Acyl-[acyl-carrier-protein] synthetase (n-C14:0), EC 6.2.1.20
   Acyl carrier protein + ATP + Tetradecanoate (n-C14:0) => AMP + Myristoyl-ACP (n-C14:0ACP) + Diphosphate  (cytosol)
   Genes: WP_035025663.1 or (WP_035025663.1 and WP_035033204.1)

34. Acyl-[acyl-carrier-protein] synthetase  (n-C14:1), EC 6.2.1.20
   Acyl carrier protein + ATP + Tetradecenoate (n-C14:1) => AMP + Diphosphate + Cis-tetradec-7-enoyl-[acyl-carrier protein] (n-C14:1)  (cytosol)
   Genes: WP_035025663.1 or (WP_035025663.1 and WP_035033204.1)

35. 3-oxoacyl-[acyl-carrier-protein] synthase (n-C16:1), EC 2.3.1.41
   H+ + Malonyl-[acyl-carrier protein] + Cis-tetradec-7-enoyl-[acyl-carrier protein] (n-C14:1) => 3-oxo-cis-palm-9-eoyl-[acyl-carrier protein] + Acyl carrier protein + CO2  (cytosol)
   Genes: WP_035023560.1 or WP_035023660.1 or WP_035033202.1

36. 3-oxoacyl-[acyl-carrier-protein] reductase (n-C16:1), EC 1.1.1.100
   3-oxo-cis-palm-9-eoyl-[acyl-carrier protein] + H+ + Nicotinamide adenine dinucleotide phosphate - reduced => (R)-3-hydroxy-cis-palm-9-eoyl-[acyl-carrier protein] + Nicotinamide adenine dinucleotide phosphate  (cytosol)
   Genes: WP_035027263.1 or WP_035031644.1 or WP_035031667.1 or WP_035032061.1 or WP_035032852.1 or WP_035033206.1

37. 3-hydroxyacyl-[acyl-carrier-protein] dehydratase (n-C16:1), EC 4.2.1.61
   (R)-3-hydroxy-cis-palm-9-eoyl-[acyl-carrier protein] => H2O + Trans-3-cis-9-palmitoleoyl-[acyl-carrier protein]  (cytosol)
   Genes: WP_035023558.1 or WP_035028706.1

38. Enoyl-[acyl-carrier-protein] reductase (NADH) (n-C16:1), EC 1.3.1.9
   H+ + Nicotinamide adenine dinucleotide - reduced + Trans-3-cis-9-palmitoleoyl-[acyl-carrier protein] => Cis-hexadec-9-enoyl-[acyl-carrier protein] (n-C16:1) + Nicotinamide adenine dinucleotide  (cytosol)
   Genes: WP_035023411.1

39. 3-oxoacyl-[acyl-carrier-protein] synthase (n-C18:1), EC 2.3.1.179
   H+ + Cis-hexadec-9-enoyl-[acyl-carrier protein] (n-C16:1) + Malonyl-[acyl-carrier protein] => 3-oxo-cis-vacc-11-enoyl-[acyl-carrier protein] + Acyl carrier protein + CO2  (cytosol)
   Genes: WP_035023560.1 or WP_035023660.1 or WP_035033202.1

40. 3-oxoacyl-[acyl-carrier-protein] reductase (n-C18:1), EC 1.1.1.100
   3-oxo-cis-vacc-11-enoyl-[acyl-carrier protein] + H+ + Nicotinamide adenine dinucleotide phosphate - reduced => (R)-3-hydroxy-cis-vacc-11-enoyl-[acyl-carrier protein] + Nicotinamide adenine dinucleotide phosphate  (cytosol)
   Genes: WP_035027263.1 or WP_035031644.1 or WP_035031667.1 or WP_035032061.1 or WP_035032852.1 or WP_035033206.1

41. 3-hydroxyacyl-[acyl-carrier-protein] dehydratase (n-C18:1), EC 4.2.1.61
   (R)-3-hydroxy-cis-vacc-11-enoyl-[acyl-carrier protein] => H2O + Trans-3-cis-11-vacceoyl-[acyl-carrier protein]  (cytosol)
   Genes: WP_035023558.1 or WP_035028706.1

42. Enoyl-[acyl-carrier-protein] reductase (NADH) (n-C18:1), EC 1.3.1.9
   H+ + Nicotinamide adenine dinucleotide - reduced + Trans-3-cis-11-vacceoyl-[acyl-carrier protein] => Nicotinamide adenine dinucleotide + Cis-octadec-11-enoyl-[acyl-carrier protein] (n-C18:1)  (cytosol)
   Genes: WP_035023411.1

43. Enoyl-[acyl-carrier-protein] reductase (NADPH) (n-C18:1), EC 1.3.1.10
   H+ + Nicotinamide adenine dinucleotide phosphate - reduced + Trans-3-cis-11-vacceoyl-[acyl-carrier protein] => Nicotinamide adenine dinucleotide phosphate + Cis-octadec-11-enoyl-[acyl-carrier protein] (n-C18:1)  (cytosol)
   Genes: WP_035023411.1

44. Acyl-[acyl-carrier-protein] synthetase  (n-C16:0), EC 6.2.1.20
   Acyl carrier protein + ATP + Hexadecanoate (n-C16:0) => AMP + Palmitoyl-ACP (n-C16:0ACP) + Diphosphate  (cytosol)
   Genes: WP_035025663.1 or (WP_035025663.1 and WP_035033204.1)

45. Acyl-[acyl-carrier-protein] synthetase  (n-C16:1)
   Acyl carrier protein + ATP + Hexadecenoate (n-C16:1) => AMP + Cis-hexadec-9-enoyl-[acyl-carrier protein] (n-C16:1) + Diphosphate  (cytosol)
   Genes: WP_035025663.1 or (WP_035025663.1 and WP_035033204.1)

46. Acyl-[acyl-carrier-protein] synthetase  (n-C18:1)
   Acyl carrier protein + ATP + Octadecenoate (n-C18:1) => AMP + Cis-octadec-11-enoyl-[acyl-carrier protein] (n-C18:1) + Diphosphate  (cytosol)
   Genes: WP_035025663.1 or (WP_035025663.1 and WP_035033204.1)

47. Acyl-[acyl-carrier-protein] synthetase  (n-C18:0), EC 6.2.1.20
   Acyl carrier protein + ATP + Octadecanoate (n-C18:0) => AMP + Octadecanoyl-ACP (n-C18:0ACP) + Diphosphate  (cytosol)
   Genes: WP_035025663.1 and WP_035033204.1

48. Acyl-[acyl-carrier-protein] synthetase  (n-C12:0), EC 6.2.1.
   Acyl carrier protein + ATP + Dodecanoate (n-C12:0) => AMP + Dodecanoyl-ACP (n-C12:0ACP) + Diphosphate  (cytosol)
   Genes: WP_035025663.1 and WP_035033204.1

49. Acyl-[acyl-carrier-protein] synthetase  (n-C10:0), EC 6.2.1.20
   Acyl carrier protein + ATP + Decanoate (n-C10:0) => AMP + Decanoyl-ACP (n-C10:0ACP) + Diphosphate  (cytosol)
   Genes: WP_035025663.1 and WP_035033204.1

50. Acyl-[acyl-carrier-protein] synthetase  (n-C8:0), EC 6.2.1.
   Acyl carrier protein + ATP + Octanoate (n-C8:0) => AMP + Octanoyl-ACP (n-C8:0ACP) + Diphosphate  (cytosol)
   Genes: WP_035025663.1 and WP_035033204.1

51. Enoyl-[acyl-carrier-protein] reductase (NADPH) (n-C16:1), EC 1.3.1.10
   H+ + Nicotinamide adenine dinucleotide phosphate - reduced + Trans-3-cis-9-palmitoleoyl-[acyl-carrier protein] => Cis-hexadec-9-enoyl-[acyl-carrier protein] (n-C16:1) + Nicotinamide adenine dinucleotide phosphate  (cytosol)
   Genes: WP_035023411.1

52. Enoyl-[acyl-carrier-protein] reductase (NADPH) (n-C16:0), EC 1.3.1.10
   H+ + Nicotinamide adenine dinucleotide phosphate - reduced + Trans-Hexadec-2-enoyl-[acyl-carrier protein] => Nicotinamide adenine dinucleotide phosphate + Palmitoyl-ACP (n-C16:0ACP)  (cytosol)
   Genes: WP_035023411.1

53. Enoyl-[acyl-carrier-protein] reductase (NADPH) (n-C14:0), EC 2.3.1.86
   H+ + Nicotinamide adenine dinucleotide phosphate - reduced + Trans-Tetradec-2-enoyl-[acyl-carrier protein] => Myristoyl-ACP (n-C14:0ACP) + Nicotinamide adenine dinucleotide phosphate  (cytosol)
   Genes: WP_035023411.1

54. Enoyl-[acyl-carrier-protein] reductase (NADPH) (n-C12:0), EC 2.3.1.86
   H+ + Nicotinamide adenine dinucleotide phosphate - reduced + Trans-Dodec-2-enoyl-[acyl-carrier protein] => Dodecanoyl-ACP (n-C12:0ACP) + Nicotinamide adenine dinucleotide phosphate  (cytosol)
   Genes: WP_035023411.1

55. Enoyl-[acyl-carrier-protein] reductase (NADPH) (n-C10:0), EC 2.3.1.86
   H+ + Nicotinamide adenine dinucleotide phosphate - reduced + Trans-Dec-2-enoyl-[acyl-carrier protein] => Decanoyl-ACP (n-C10:0ACP) + Nicotinamide adenine dinucleotide phosphate  (cytosol)
   Genes: WP_035023411.1

56. Trans-2-decenoyl-ACP isomerase
   Trans-Dec-2-enoyl-[acyl-carrier protein] <=> Cis-dec-3-enoyl-[acyl-carrier protein] (n-C10:1)  (cytosol)
   Genes: WP_035023558.1 or WP_035028706.1

57. 3-oxoacyl-[acyl-carrier-protein] synthase (n-C12:1), EC 2.3.1.41
   Cis-dec-3-enoyl-[acyl-carrier protein] (n-C10:1) + H+ + Malonyl-[acyl-carrier protein] => 3-oxo-cis-dodec-5-enoyl-[acyl-carrier protein] + Acyl carrier protein + CO2  (cytosol)
   Genes: WP_035023560.1 or WP_035023660.1 or WP_035033202.1

58. 3-oxoacyl-[acyl-carrier-protein] reductase (n-C12:1), EC 1.1.1.100
   3-oxo-cis-dodec-5-enoyl-[acyl-carrier protein] + H+ + Nicotinamide adenine dinucleotide phosphate - reduced => (R)-3-hydroxy-cis-dodec-5-enoyl-[acyl-carrier protein] + Nicotinamide adenine dinucleotide phosphate  (cytosol)
   Genes: WP_035027263.1 or WP_035031644.1 or WP_035031667.1 or WP_035032061.1 or WP_035032852.1 or WP_035033206.1

59. 3-hydroxyacyl-[acyl-carrier-protein] dehydratase (n-C12:1), EC 4.2.1.61
   (R)-3-hydroxy-cis-dodec-5-enoyl-[acyl-carrier protein] => H2O + Trans-3-cis-5-dodecenoyl-[acyl-carrier protein]  (cytosol)
   Genes: WP_035023558.1 or WP_035028706.1

60. Enoyl-[acyl-carrier-protein] reductase (NADH) (n-C12:1), EC 1.3.1.9
   H+ + Nicotinamide adenine dinucleotide - reduced + Trans-3-cis-5-dodecenoyl-[acyl-carrier protein] => Cis-dodec-5-enoyl-[acyl-carrier protein] (n-C12:1) + Nicotinamide adenine dinucleotide  (cytosol)
   Genes: WP_035023411.1

61. 3-oxoacyl-[acyl-carrier-protein] synthase (n-C14:1), EC 2.3.1.41
   Cis-dodec-5-enoyl-[acyl-carrier protein] (n-C12:1) + H+ + Malonyl-[acyl-carrier protein] => 3-oxo-cis-myristol-7-eoyl-[acyl-carrier protein] + Acyl carrier protein + CO2  (cytosol)
   Genes: WP_035023560.1 or WP_035023660.1 or WP_035033202.1

62. 3-oxoacyl-[acyl-carrier-protein] reductase (n-C14:1), EC 1.1.1.100
   3-oxo-cis-myristol-7-eoyl-[acyl-carrier protein] + H+ + Nicotinamide adenine dinucleotide phosphate - reduced => (R)-3-hydroxy-cis-myristol-7-eoyl-[acyl-carrier protein] + Nicotinamide adenine dinucleotide phosphate  (cytosol)
   Genes: WP_035027263.1 or WP_035031644.1 or WP_035031667.1 or WP_035032061.1 or WP_035032852.1 or WP_035033206.1

63. 3-hydroxyacyl-[acyl-carrier-protein] dehydratase (n-C14:1), EC 4.2.1.61
   (R)-3-hydroxy-cis-myristol-7-eoyl-[acyl-carrier protein] => H2O + Trans-3-cis-7-myristoleoyl-[acyl-carrier protein]  (cytosol)
   Genes: WP_035023558.1 or WP_035028706.1

64. Enoyl-[acyl-carrier-protein] reductase (NADH) (n-C14:1), EC 1.3.1.9
   H+ + Nicotinamide adenine dinucleotide - reduced + Trans-3-cis-7-myristoleoyl-[acyl-carrier protein] => Nicotinamide adenine dinucleotide + Cis-tetradec-7-enoyl-[acyl-carrier protein] (n-C14:1)  (cytosol)
   Genes: WP_035023411.1

65. Enoyl-[acyl-carrier-protein] reductase (NADPH) (n-C14:1), EC 1.3.1.10
   H+ + Nicotinamide adenine dinucleotide phosphate - reduced + Trans-3-cis-7-myristoleoyl-[acyl-carrier protein] => Nicotinamide adenine dinucleotide phosphate + Cis-tetradec-7-enoyl-[acyl-carrier protein] (n-C14:1)  (cytosol)
   Genes: WP_035023411.1

66. Enoyl-[acyl-carrier-protein] reductase (NADPH) (n-C12:1), EC 1.3.1.10
   H+ + Nicotinamide adenine dinucleotide phosphate - reduced + Trans-3-cis-5-dodecenoyl-[acyl-carrier protein] => Cis-dodec-5-enoyl-[acyl-carrier protein] (n-C12:1) + Nicotinamide adenine dinucleotide phosphate  (cytosol)
   Genes: WP_035023411.1

67. Enoyl-[acyl-carrier-protein] reductase (NADPH) (n-C8:0), EC 2.3.1.86
   H+ + Nicotinamide adenine dinucleotide phosphate - reduced + Trans-Oct-2-enoyl-[acyl-carrier protein] => Nicotinamide adenine dinucleotide phosphate + Octanoyl-ACP (n-C8:0ACP)  (cytosol)
   Genes: WP_035023411.1

68. Enoyl-[acyl-carrier-protein] reductase (NADPH) (n-C6:0), EC 2.3.1.86
   H+ + Nicotinamide adenine dinucleotide phosphate - reduced + Trans-Hex-2-enoyl-[acyl-carrier protein] => Hexanoyl-ACP (n-C6:0ACP) + Nicotinamide adenine dinucleotide phosphate  (cytosol)
   Genes: WP_035023411.1

69. Enoyl-[acyl-carrier-protein] reductase (NADPH) (n-C4:0), EC 2.3.1.86
   But-2-enoyl-[acyl-carrier protein] + H+ + Nicotinamide adenine dinucleotide phosphate - reduced => Butyryl-ACP (n-C4:0ACP) + Nicotinamide adenine dinucleotide phosphate  (cytosol)
   Genes: WP_035023411.1

70. D-alanine-D-alanine ligase (reversible), EC 6.3.2.4
   2 D-Alanine + ATP <=> ADP + D-Alanyl-D-alanine + H+ + Phosphate  (cytosol)
   Genes: WP_035024024.1 or WP_035024565.1

71. UDP-N-acetylmuramoyl-L-alanyl-D-glutamyl-meso-2,6-diaminopimeloyl-D-alanyl-D-alanine synthetase, EC 6.3.2.10
   D-Alanyl-D-alanine + ATP + UDP-N-acetylmuramoyl-L-alanyl-D-gamma-glutamyl-meso-2,6-diaminopimelate => ADP + H+ + Phosphate + UDP-N-acetylmuramoyl-L-alanyl-D-glutamyl-meso-2,6-diaminopimeloyl-D-alanyl-D-alanine  (cytosol)
   Genes: WP_035024036.1

72. Phospho-N-acetylmuramoyl-pentapeptide-transferase (meso-2,6-diaminopimelate), EC 2.7.8.13
   Undecaprenyl phosphate + UDP-N-acetylmuramoyl-L-alanyl-D-glutamyl-meso-2,6-diaminopimeloyl-D-alanyl-D-alanine => Undecaprenyl-diphospho-N-acetylmuramoyl-L-alanyl-D-glutamyl-meso-2,6-diaminopimeloyl-D-alanyl-D-alanine + UMP  (cytosol)
   Genes: WP_035024035.1

73. UDP-N-acetylglucosamine-N-acetylmuramyl-(pentapeptide)pyrophosphoryl-undecaprenol N-acetylglucosamine transferase, EC 2.4.1.227
   UDP-N-acetyl-D-glucosamine + Undecaprenyl-diphospho-N-acetylmuramoyl-L-alanyl-D-glutamyl-meso-2,6-diaminopimeloyl-D-alanyl-D-alanine => H+ + Undecaprenyl-diphospho-N-acetylmuramoyl-(N-acetylglucosamine)-L-ala-D-glu-meso-2,6-diaminopimeloyl-D-ala-D-ala + UDP  (cytosol)
   Genes: WP_035024029.1

74. Ethanolamine ammonia-lyase, EC 4.3.1.7
   Ethanolamine => Acetaldehyde + Ammonium  (cytosol)

75. Fatty-acid-CoA ligase (decanoate transport via vectoral Co-A coupling)
   ATP [cytosol] + Coenzyme A [cytosol] + Decanoate (n-C10:0) [periplasm] + H+ [periplasm] => AMP [cytosol] + Decanoyl-CoA (n-C10:0CoA) [cytosol] + H+ [cytosol] + Diphosphate [cytosol]
   Genes: WP_035025318.1 or WP_035027604.1 or WP_035028581.1 or WP_051520536.1 or WP_084496424.1

76. Fatty-acid-CoA thioesterase (decanoate), EC 3.1.2.2
   Decanoyl-CoA (n-C10:0CoA) + H2O => Coenzyme A + Decanoate (n-C10:0) + H+  (cytosol)
   Genes: WP_035022662.1

77. Fatty-acid-CoA ligase (dodecanoate transport via vectoral Co-A coupling)
   ATP [cytosol] + Coenzyme A [cytosol] + Dodecanoate (n-C12:0) [periplasm] + H+ [periplasm] => AMP [cytosol] + Dodecanoyl-CoA (n-C12:0CoA) [cytosol] + H+ [cytosol] + Diphosphate [cytosol]
   Genes: WP_035025318.1 or WP_035027604.1 or WP_035028581.1 or WP_051520536.1 or WP_084496424.1

78. Fatty-acid-CoA thioesterase (dodecanoate), EC 3.1.2.2
   Dodecanoyl-CoA (n-C12:0CoA) + H2O => Coenzyme A + Dodecanoate (n-C12:0) + H+  (cytosol)
   Genes: WP_035022662.1

79. Fatty-acid-CoA ligase (tetradecanoate transport via vectoral Co-A coupling)
   ATP [cytosol] + Coenzyme A [cytosol] + H+ [periplasm] + Tetradecanoate (n-C14:0) [periplasm] => AMP [cytosol] + H+ [cytosol] + Diphosphate [cytosol] + Tetradecanoyl-CoA (n-C14:0CoA) [cytosol]
   Genes: WP_035025318.1 or WP_035027604.1 or WP_035028581.1 or WP_051520536.1 or WP_084496424.1

80. Fatty-acid-CoA thioesterase (tetradecanoate), EC 3.1.2.2
   H2O + Tetradecanoyl-CoA (n-C14:0CoA) => Coenzyme A + H+ + Tetradecanoate (n-C14:0)  (cytosol)
   Genes: WP_035022662.1 or WP_035030563.1

81. Fatty-acid-CoA ligase (tetradecenoate transport via vectoral Co-A coupling)
   ATP [cytosol] + Coenzyme A [cytosol] + H+ [periplasm] + Tetradecenoate (n-C14:1) [periplasm] => AMP [cytosol] + H+ [cytosol] + Diphosphate [cytosol] + Tetradecenoyl-CoA (n-C14:1CoA) [cytosol]
   Genes: WP_035025318.1 or WP_035027604.1 or WP_051520536.1 or WP_084496424.1

82. Fatty-acid-CoA thioesterase (tetradecenoate)
   H2O + Tetradecenoyl-CoA (n-C14:1CoA) => Coenzyme A + H+ + Tetradecenoate (n-C14:1)  (cytosol)
   Genes: WP_035022662.1

83. Fatty-acid-CoA ligase (hexadecanoate transport via vectoral Co-A coupling)
   ATP [cytosol] + Coenzyme A [cytosol] + H+ [periplasm] + Hexadecanoate (n-C16:0) [periplasm] => AMP [cytosol] + H+ [cytosol] + Palmitoyl-CoA (n-C16:0CoA) [cytosol] + Diphosphate [cytosol]
   Genes: WP_035025318.1 or WP_035027604.1 or WP_035028581.1 or WP_051520536.1 or WP_084496424.1

84. Fatty-acid-CoA thioesterase (hexadecanoate), EC 3.1.2.22
   H2O + Palmitoyl-CoA (n-C16:0CoA) => Coenzyme A + H+ + Hexadecanoate (n-C16:0)  (cytosol)
   Genes: WP_035022662.1 or WP_035030563.1

85. Fatty-acid-CoA ligase (hexadecenoate transport via vectoral Co-A coupling)
   ATP [cytosol] + Coenzyme A [cytosol] + H+ [periplasm] + Hexadecenoate (n-C16:1) [periplasm] => AMP [cytosol] + H+ [cytosol] + Hexadecenoyl-CoA (n-C16:1CoA) [cytosol] + Diphosphate [cytosol]
   Genes: WP_035025318.1 or WP_035027604.1 or WP_051520536.1 or WP_084496424.1

86. Fatty-acid-CoA thioesterase (hexadecenoate)
   H2O + Hexadecenoyl-CoA (n-C16:1CoA) => Coenzyme A + H+ + Hexadecenoate (n-C16:1)  (cytosol)
   Genes: WP_035022662.1 or WP_035030563.1

87. Fatty-acid-CoA ligase (octadecanoate transport via vectoral Co-A coupling)
   ATP [cytosol] + Coenzyme A [cytosol] + H+ [periplasm] + Octadecanoate (n-C18:0) [periplasm] => AMP [cytosol] + H+ [cytosol] + Diphosphate [cytosol] + Stearoyl-CoA (n-C18:0CoA) [cytosol]
   Genes: WP_035025318.1 or WP_035027604.1 or WP_051520536.1 or WP_084496424.1

88. Fatty-acid-CoA thioesterase (octadecanoate), EC 3.1.2.2
   H2O + Stearoyl-CoA (n-C18:0CoA) => Coenzyme A + H+ + Octadecanoate (n-C18:0)  (cytosol)
   Genes: WP_035022662.1

89. Fatty-acid-CoA ligase (octadecenoate transport via vectoral Co-A coupling)
   ATP [cytosol] + Coenzyme A [cytosol] + H+ [periplasm] + Octadecenoate (n-C18:1) [periplasm] => AMP [cytosol] + H+ [cytosol] + Octadecenoyl-CoA (n-C18:1CoA) [cytosol] + Diphosphate [cytosol]
   Genes: WP_035025318.1 or WP_035027604.1 or WP_051520536.1 or WP_084496424.1

90. Fatty-acid-CoA thioesterase (octadecenoate)
   H2O + Octadecenoyl-CoA (n-C18:1CoA) => Coenzyme A + H+ + Octadecenoate (n-C18:1)  (cytosol)
   Genes: WP_035022662.1

91. Fatty-acid-CoA ligase (hexanoate transport via vectoral Co-A coupling)
   ATP [cytosol] + Coenzyme A [cytosol] + H+ [periplasm] + Hexanoate (n-C6:0) [periplasm] => AMP [cytosol] + H+ [cytosol] + Hexanoyl-CoA (n-C6:0CoA) [cytosol] + Diphosphate [cytosol]
   Genes: WP_035025318.1 or WP_035027604.1 or WP_035028581.1 or WP_051520536.1 or WP_084496424.1

92. Fatty-acid-CoA thioesterase (hexanoate)
   H2O + Hexanoyl-CoA (n-C6:0CoA) => Coenzyme A + H+ + Hexanoate (n-C6:0)  (cytosol)
   Genes: WP_035022662.1

93. Fatty-acid-CoA ligase (octanoate transport via vectoral Co-A coupling)
   ATP [cytosol] + Coenzyme A [cytosol] + H+ [periplasm] + Octanoate (n-C8:0) [periplasm] => AMP [cytosol] + H+ [cytosol] + Octanoyl-CoA (n-C8:0CoA) [cytosol] + Diphosphate [cytosol]
   Genes: WP_035025318.1 or WP_035027604.1 or WP_035028581.1 or WP_051520536.1 or WP_084496424.1

94. Fatty-acid-CoA thioesterase (octanoate)
   H2O + Octanoyl-CoA (n-C8:0CoA) => Coenzyme A + H+ + Octanoate (n-C8:0)  (cytosol)
   Genes: WP_035022662.1

95. Glucosamine-1-phosphate N-acetyltransferase, EC 2.3.1.157
   Acetyl-CoA + D-Glucosamine 1-phosphate => N-Acetyl-D-glucosamine 1-phosphate + Coenzyme A + H+  (cytosol)
   Genes: WP_035025618.1

96. UDP-N-acetylglucosamine diphosphorylase, EC 2.7.7.23
   N-Acetyl-D-glucosamine 1-phosphate + H+ + UTP => Diphosphate + UDP-N-acetyl-D-glucosamine  (cytosol)
   Genes: WP_035025618.1

97. UDP-N-acetylglucosamine 1-carboxyvinyltransferase, EC 2.5.1.7
   Phosphoenolpyruvate + UDP-N-acetyl-D-glucosamine => Phosphate + UDP-N-acetyl-3-O-(1-carboxyvinyl)-D-glucosamine  (cytosol)
   Genes: WP_035027217.1

98. UDP-N-acetylenolpyruvoylglucosamine reductase, EC 1.3.1.98
   H+ + Nicotinamide adenine dinucleotide phosphate - reduced + UDP-N-acetyl-3-O-(1-carboxyvinyl)-D-glucosamine => Nicotinamide adenine dinucleotide phosphate + UDP-N-acetylmuramate  (cytosol)
   Genes: WP_035024026.1

99. UDP-N-acetylmuramoyl-L-alanine synthetase, EC 6.3.2.8
   L-Alanine + ATP + UDP-N-acetylmuramate => ADP + H+ + Phosphate + UDP-N-acetylmuramoyl-L-alanine  (cytosol)
   Genes: WP_035024028.1

100. UDP-N-acetylmuramoyl-L-alanyl-D-glutamate synthetase, EC 6.3.2.9
   ATP + D-Glutamate + UDP-N-acetylmuramoyl-L-alanine => ADP + H+ + Phosphate + UDP-N-acetylmuramoyl-L-alanyl-D-glutamate  (cytosol)
   Genes: WP_035024033.1

101. UDP-N-acetylmuramoyl-L-alanyl-D-glutamyl-meso-2,6-diaminopimelate synthetase, EC 6.3.2.13
   Meso-2,6-Diaminoheptanedioate + ATP + UDP-N-acetylmuramoyl-L-alanyl-D-glutamate => ADP + H+ + Phosphate + UDP-N-acetylmuramoyl-L-alanyl-D-gamma-glutamyl-meso-2,6-diaminopimelate  (cytosol)
   Genes: WP_035024038.1

102. UTP-glucose-1-phosphate uridylyltransferase (irreversible), EC 2.7.7.9
   D-Glucose 1-phosphate + H+ + UTP => Diphosphate + UDPglucose  (cytosol)
   Genes: WP_035024308.1

103. UDPglucose 6-dehydrogenase, EC 1.1.1.22
   H2O + 2 Nicotinamide adenine dinucleotide + UDPglucose => 3 H+ + 2 Nicotinamide adenine dinucleotide - reduced + UDP-D-glucuronate  (cytosol)
   Genes: WP_035024977.1 or WP_035030433.1 or WP_051520715.1

104. Glutamine-fructose-6-phosphate transaminase, EC 2.6.1.16
   D-Fructose 6-phosphate + L-Glutamine => D-Glucosamine 6-phosphate + L-Glutamate  (cytosol)
   Genes: WP_035025615.1 or WP_035026437.1

105. Phosphoglucosamine mutase, EC 5.4.2.10
   D-Glucosamine 1-phosphate <=> D-Glucosamine 6-phosphate  (cytosol)
   Genes: WP_035022011.1

106. Glutamate racemase, EC 5.1.1.3
   D-Glutamate <=> L-Glutamate  (cytosol)
   Genes: WP_035025544.1

107. Murein D,D-carboxypeptidase (murein5px4p) (periplasm), EC 3.4.16.4
   H2O + Two disacharide linked murein units, pentapeptide crosslinked tetrapeptide (A2pm->D-ala) (middle of chain) => D-Alanine + Two disacharide linked murein units, tetrapeptide corsslinked tetrapeptide (A2pm->D-ala) (middle of chain)  (extracellular space)
   Genes: WP_035029680.1

108. Murein D,D-carboxypeptidase (murein5px4px4p) (periplasm), EC 3.4.16.4
   H2O + Three disacharide linked murein units (pentapeptide crosslinked tetrapeptide (A2pm->D-ala) tetrapeptide corsslinked tetrapeptide (A2pm->D-ala)) (middle of chain) => D-Alanine + Three disacharide linked murein units (tetrapeptide crosslinked tetrapeptide (A2pm->D-ala) & tetrapeptide corsslinked tetrapeptide (A2pm->D-ala)) (middle of chain)  (extracellular space)
   Genes: WP_035029680.1

109. Murein D,D-carboxypeptidase (murein5p5p) (periplasm), EC 3.4.16.4
   H2O + Two linked disacharide pentapeptide murein units (uncrosslinked, middle of chain) => D-Alanine + Two linked disacharide pentapeptide and tetrapeptide murein units (uncrosslinked, middle of chain)  (extracellular space)
   Genes: WP_035029680.1

110. Murein D,D-carboxypeptidase (murein5p4p) (periplasm), EC 3.4.16.4
   H2O + Two linked disacharide pentapeptide and tetrapeptide murein units (uncrosslinked, middle of chain) => D-Alanine + Two linked disacharide tetrapeptide murein units (uncrosslinked, middle of chain)  (extracellular space)
   Genes: WP_035029680.1

111. Murein D,D-carboxypeptidase (murein5p3p) (periplasm), EC 3.4.16.4
   H2O + Two linked disacharide pentapeptide and tripeptide murein units (uncrosslinked, middle of chain) => D-Alanine + Two linked disacharide tetrapeptide and tripeptide murein units (uncrosslinked, middle of chain)  (extracellular space)
   Genes: WP_035029680.1

112. Myo-inositol 1-phosphatase, EC 3.1.3.25
   H2O + 1D-myo-Inositol 1-phosphate => Myo-Inositol + Phosphate  (cytosol)
   Genes: WP_035022047.1 or WP_035024618.1 or WP_035026181.1 or WP_051520693.1

113. Undecaprenyl-diphosphatase
   H2O + Undecaprenyl diphosphate => H+ + Phosphate + Undecaprenyl phosphate  (cytosol)
   Genes: WP_035025230.1

114. GDP-mannose phyrophosphatase, EC 3.6.1.21
   GDP-D-mannose + H2O => GMP + 2 H+ + D-Mannose 1-phosphate  (cytosol)

115. Mannose-1-phosphate guanylyltransferase (GDP), EC 2.7.7.22
   GDP + H+ + D-Mannose 1-phosphate => GDP-D-mannose + Phosphate  (cytosol)
   Genes: WP_035023484.1 or WP_035032955.1

Genes: WP_035023558.1, WP_035028706.1, WP_035027263.1, WP_035031644.1, WP_035031667.1, WP_035032061.1, WP_035032852.1, WP_035033206.1, WP_035023560.1, WP_035023660.1, WP_035033202.1, WP_035025663.1, WP_035033204.1, WP_035024024.1, WP_035024565.1, WP_035023411.1, WP_035022662.1, WP_035030563.1, WP_035025318.1, WP_035027604.1, WP_035028581.1, WP_051520536.1, WP_084496424.1, WP_035025618.1, WP_035024308.1, WP_035025615.1, WP_035026437.1, WP_035025544.1, WP_035023484.1, WP_035032955.1, WP_035029680.1, WP_035022047.1, WP_035024618.1, WP_035026181.1, WP_051520693.1, WP_035024035.1, WP_035022011.1, WP_035024038.1, WP_035027217.1, WP_035024029.1, WP_035024033.1, WP_035024028.1, WP_035024026.1, WP_035025230.1, WP_035024977.1, WP_035030433.1, WP_051520715.1, WP_035024036.1

Subsystem: Cell Envelope Biosynthesis